Pathway: Riboflavin metabolism - Natator depressus (flatback sea turtle)
KEGG pathway nds00740
Organism: Natator depressus (flatback sea turtle) (Eukaryotes > Animals > Reptiles > Testudines)
The steps and any description are KEGG's general ones. This genome's genes are matched to them by orthology.
Only part of this genome's gene assignments is listed here.
Class: Metabolism > Metabolism of cofactors and vitamins

Reactions
Riboflavin => FMN. ATP + Riboflavin <=> ADP + FMN (R00549, EC 2.7.1.26). Catalysed by riboflavin kinase: RFK (141987665).
FMN => FAD. ATP + FMN <=> Diphosphate + FAD (R00161, EC 2.7.7.2). Catalysed by FAD synthetase: FLAD1 (141977049).
FMN => Riboflavin. FMN + H2O <=> Riboflavin + Orthophosphate (R00548, EC 3.1.3.2). Catalysed by tartrate-resistant acid phosphatase type 5: ACP5 (141974804).
FAD => FMN. FAD + H2O <=> AMP + FMN (R00160, EC 3.6.1.9). Catalysed by ectonucleotide pyrophosphatase/phosphodiesterase family member 1/3: ENPP3 (141984908), ENPP1 (141984909).
